Chorismate biosynthesis in Streptomyces botrytidirepellens

Class: Metabolic intermediate biosynthesis. Proteins placed by automatic annotation (unreviewed entries).

Sub-pathway: chorismate from D-erythrose 4-phosphate and phosphoenolpyruvate
Step 1 of 7: 3-deoxy-7-phosphoheptulonate synthase (EC 2.5.1.54). Genes: EEJ42_49665 (A0A3M8SFJ4), EEJ42_44315 (A0A3M8SXN6), EEJ42_38545 (A0A3M8TMP5), EEJ42_26960 (A0A3M8VKW0), EEJ42_07805 (A0A3M8WV61)
  D-erythrose 4-phosphate + phosphoenolpyruvate + H2O = 7-phospho-2-dehydro-3-deoxy-D-arabino-heptonate + phosphate [RHEA:14717]
Step 2 of 7: 3-dehydroquinate synthase (EC 4.2.3.4). Genes: aroB (EEJ42_03980, A0A3M8X0B0)
  7-phospho-2-dehydro-3-deoxy-D-arabino-heptonate = 3-dehydroquinate + phosphate [RHEA:21968]
Step 3 of 7: 3-dehydroquinate dehydratase (EC 4.2.1.10). Genes: aroQ (EEJ42_43160, A0A3M8T542), aroQ (EEJ42_39205, A0A3M8TIP2), aroQ (EEJ42_08425, A0A3M8WPK2)
  3-dehydroquinate = 3-dehydroshikimate + H2O [RHEA:21096]
Step 4 of 7: shikimate dehydrogenase (NADP(+)) (EC 1.1.1.25). Genes: EEJ42_43165 (A0A3M8T553)
  shikimate + NADP(+) = 3-dehydroshikimate + NADPH + H(+) [RHEA:17737]
Step 5 of 7: shikimate kinase (EC 2.7.1.71). Genes: aroK (EEJ42_03975, A0A3M8X4E0)
  shikimate + ATP = 3-phosphoshikimate + ADP + H(+) [RHEA:13121]
Step 6 of 7: 3-phosphoshikimate 1-carboxyvinyltransferase (EC 2.5.1.19). Genes: aroA (EEJ42_38115, A0A3M8TVL7)
  3-phosphoshikimate + phosphoenolpyruvate = 5-O-(1-carboxyvinyl)-3-phosphoshikimate + phosphate [RHEA:21256]
Step 7 of 7: chorismate synthase (EC 4.2.3.5). Genes: aroC (EEJ42_03970, A0A3M8X1W7)
  5-O-(1-carboxyvinyl)-3-phosphoshikimate = chorismate + phosphate [RHEA:21020]
